EMBL GEMs Prochlorococcus marinus subsp marinus str CCMP1375 CCMP1375 SS120: Valine, leucine, and isoleucine metabolism
Organism: Prochlorococcus marinus subsp marinus str CCMP1375 CCMP1375 SS120
16 reactions and 9 genes.
The model file names no subsystems; reactions are grouped by the subsystem or pathway that their identifiers have in BiGG, VMH, KEGG or MetaCyc, so a group may be only a fragment of its pathway.

1. Acetolactate synthase (ACLS), EC 2.2.1.6
   H+ + 2 Pyruvate => (S)-2-Acetolactate + CO2  (cytosol)

2. Ketol-acid reductoisomerase (2,3-dihydroxy-3-methylbutanoate) (KARA1), EC 1.1.1.86
   (R)-2,3-Dihydroxy-3-methylbutanoate + NADP+ <=> (S)-2-Acetolactate + H+ + NADPH  (cytosol)
   Genes: NP_875780.1

3. Dihydroxy-acid dehydratase (2,3-dihydroxy-3-methylbutanoate) (DHAD1), EC 4.2.1.9
   (R)-2,3-Dihydroxy-3-methylbutanoate => 3-Methyl-2-oxobutanoate + H2O  (cytosol)
   Genes: NP_875239.1

4. 2-isopropylmalate synthase (IPPS), EC 2.3.3.13
   3-Methyl-2-oxobutanoate + Acetyl-CoA + H2O => 3-Carboxy-3-hydroxy-4-methylpentanoate + CoA + H+  (cytosol)
   Genes: NP_875526.1

5. 2-isopropylmalate hydratase (IPPMIb), EC 4.2.1.33
   2-Isopropylmaleate + H2O <=> 3-Carboxy-3-hydroxy-4-methylpentanoate  (cytosol)
   Genes: NP_874681.1 and NP_874682.1

6. Valine transaminase (VALTA), EC 2.6.1.6
   2-Oxoglutarate + L-Valine <=> 3-Methyl-2-oxobutanoate + L-Glutamate  (cytosol)
   Genes: NP_875350.1 or NP_876248.1

7. Isoleucine transaminase (ILETA), EC 2.6.1.42
   2-Oxoglutarate + L-Isoleucine <=> (S)-3-Methyl-2-oxopentanoate + L-Glutamate  (cytosol)
   Genes: NP_875350.1 or NP_876248.1

8. Leucine transaminase (LEUTA), EC 2.6.1.67
   2-Oxoglutarate + L-Leucine <=> 4-Methyl-2-oxopentanoate + L-Glutamate  (cytosol)
   Genes: NP_875350.1 or NP_876248.1

9. Leucine transaminase (irreversible) (LEUTAi), EC 2.6.1.67
   4-Methyl-2-oxopentanoate + L-Glutamate => 2-Oxoglutarate + L-Leucine  (cytosol)
   Genes: NP_875350.1

10. 3-isopropylmalate dehydrogenase (IPMD), EC 1.1.1.85
   3-Carboxy-2-hydroxy-4-methylpentanoate + NAD+ => 3-Carboxy-4-methyl-2-oxopentanoate + H+ + NADH  (cytosol)
   Genes: NP_875254.1

11. 2-Oxo-4-methyl-3-carboxypentanoate decarboxylation (OMCDC), EC 1.1.1.85
   3-Carboxy-4-methyl-2-oxopentanoate + H+ => 4-Methyl-2-oxopentanoate + CO2  (cytosol)
   Genes: none (spontaneous)

12. 3-isopropylmalate dehydratase (IPPMIa), EC 4.2.1.33
   3-Carboxy-2-hydroxy-4-methylpentanoate <=> 2-Isopropylmaleate + H2O  (cytosol)
   Genes: NP_874681.1 and NP_874682.1

13. L-threonine deaminase (THRD_L), EC 4.3.1.19
   L-Threonine => 2-Oxobutanoate + Ammonium  (cytosol)
   Genes: NP_875319.1

14. 2-aceto-2-hydroxybutanoate synthase (ACHBS), EC 2.2.1.6
   2-Oxobutanoate + H+ + Pyruvate => (S)-2-Aceto-2-hydroxybutanoate + CO2  (cytosol)

15. Ketol-acid reductoisomerase (2-Acetolactate) (KARA2), EC 1.1.1.86
   (S)-2-Aceto-2-hydroxybutanoate + H+ + NADPH <=> (R)-2,3-Dihydroxy-3-methylpentanoate + NADP+  (cytosol)
   Genes: NP_875780.1

16. Dihydroxy-acid dehydratase (2,3-dihydroxy-3-methylpentanoate) (DHAD2), EC 4.2.1.9
   (R)-2,3-Dihydroxy-3-methylpentanoate => (S)-3-Methyl-2-oxopentanoate + H2O  (cytosol)
   Genes: NP_875239.1